Pathway: Lysine biosynthesis - Mannheimia glucosida
KEGG pathway mglu00300
Organism: Mannheimia glucosida (Prokaryotes > Bacteria > other Gammaproteobacteria > Mannheimia)
Genes are placed on KEGG's reference pathway by orthology. The organism may not use every step.
Only part of this genome's gene assignments is listed here.
Class: Metabolism > Amino acid metabolism

Lysine biosynthesis, succinyl-DAP pathway, aspartate => lysine (module M00016, partly present)
1) L-Aspartate => 4-Phospho-L-aspartate. ATP + L-Aspartate <=> ADP + 4-Phospho-L-aspartate (R00480, EC 2.7.2.4). Catalysed by aspartate kinase: lysC (ACJ7Z2_08390); bifunctional aspartokinase / homoserine dehydrogenase 1: thrA (ACJ7Z2_10515).
2) 4-Phospho-L-aspartate => L-Aspartate 4-semialdehyde. L-Aspartate 4-semialdehyde + Orthophosphate + NADP+ <=> 4-Phospho-L-aspartate + NADPH + H+ (R02291, EC 1.2.1.11). Catalysed by aspartate-semialdehyde dehydrogenase: asd (ACJ7Z2_06915).
3) L-Aspartate 4-semialdehyde => (2S,4S)-4-Hydroxy-2,3,4,5-tetrahydrodipicolinate. Reaction R10147.
4) (2S,4S)-4-Hydroxy-2,3,4,5-tetrahydrodipicolinate => 2,3,4,5-Tetrahydrodipicolinate. 2,3,4,5-Tetrahydrodipicolinate + NAD+ + H2O <=> (2S,4S)-4-Hydroxy-2,3,4,5-tetrahydrodipicolinate + NADH + H+ (R04198, EC 1.17.1.8). Catalysed by 4-hydroxy-tetrahydrodipicolinate reductase: dapB (ACJ7Z2_08130). Alternatively: 2,3,4,5-Tetrahydrodipicolinate + NADP+ + H2O <=> (2S,4S)-4-Hydroxy-2,3,4,5-tetrahydrodipicolinate + NADPH + H+ (R04199, EC 1.17.1.8). Catalysed by 4-hydroxy-tetrahydrodipicolinate reductase: dapB.
5) 2,3,4,5-Tetrahydrodipicolinate => N-Succinyl-2-L-amino-6-oxoheptanedioate. Succinyl-CoA + 2,3,4,5-Tetrahydrodipicolinate + H2O <=> CoA + N-Succinyl-2-L-amino-6-oxoheptanedioate (R04365, EC 2.3.1.117). Catalysed by 2,3,4,5-tetrahydropyridine-2,6-dicarboxylate N-succinyltransferase: dapD (ACJ7Z2_03580).
6) N-Succinyl-2-L-amino-6-oxoheptanedioate <=> N-Succinyl-LL-2,6-diaminoheptanedioate. Reaction R04475.
7) N-Succinyl-LL-2,6-diaminoheptanedioate => LL-2,6-Diaminoheptanedioate. N-Succinyl-LL-2,6-diaminoheptanedioate + H2O <=> Succinate + LL-2,6-Diaminoheptanedioate (R02734, EC 3.5.1.18). Catalysed by succinyl-diaminopimelate desuccinylase: dapE (ACJ7Z2_01160).
8) LL-2,6-Diaminoheptanedioate <=> meso-2,6-Diaminoheptanedioate (R02735, EC 5.1.1.7). Catalysed by diaminopimelate epimerase: dapF (ACJ7Z2_02995).
9) meso-2,6-Diaminoheptanedioate => L-Lysine. Reaction R00451.

Further reactions
- UDP-N-acetylmuramoyl-L-alanyl-gamma-D-glutamyl-meso-2,6-diaminopimelate => UDP-N-acetylmuramoyl-L-alanyl-D-glutamyl-6-carboxy-L-lysyl-D-alanyl-D-alanine. ATP + UDP-N-acetylmuramoyl-L-alanyl-gamma-D-glutamyl-meso-2,6-diaminopimelate + D-Alanyl-D-alanine <=> ADP + Orthophosphate + UDP-N-acetylmuramoyl-L-alanyl-D-glutamyl-6-carboxy-L-lysyl-D-alanyl-D-alanine (R04617, EC 6.3.2.10). Catalysed by UDP-N-acetylmuramoyl-tripeptide--D-alanyl-D-alanine ligase: murF (ACJ7Z2_00375).
- L-Homoserine <=> L-Aspartate 4-semialdehyde. L-Homoserine + NAD+ <=> L-Aspartate 4-semialdehyde + NADH + H+ (R01773, EC 1.1.1.3). Catalysed by bifunctional aspartokinase / homoserine dehydrogenase 1: thrA.
- L-Homoserine <=> L-Aspartate 4-semialdehyde. L-Homoserine + NADP+ <=> L-Aspartate 4-semialdehyde + NADPH + H+ (R01775, EC 1.1.1.3). Catalysed by bifunctional aspartokinase / homoserine dehydrogenase 1: thrA.
